A KEGG organism pathway
Organism: Gallibacterium anatis (Prokaryotes > Bacteria > other Gammaproteobacteria > Gallibacterium)
Genes are placed on KEGG's reference pathway by orthology. The organism may not use every step.

## Reaction sequence 1
1) Pyruvate + Thiamin diphosphate => 2-(alpha-Hydroxyethyl)thiamine diphosphate. Pyruvate + Thiamin diphosphate <=> 2-(alpha-Hydroxyethyl)thiamine diphosphate + CO2 (R00014, EC 1.2.4.1). Catalysed by pyruvate dehydrogenase E1 component: UMN179_02183.
2) 2-(alpha-Hydroxyethyl)thiamine diphosphate + Enzyme N6-(lipoyl)lysine <=> [Dihydrolipoyllysine-residue acetyltransferase] S-acetyldihydrolipoyllysine + Thiamin diphosphate (R03270, EC 1.2.4.1). Catalysed by pyruvate dehydrogenase E1 component: UMN179_02183.
3) [Dihydrolipoyllysine-residue acetyltransferase] S-acetyldihydrolipoyllysine => Acetyl-CoA + Enzyme N6-(dihydrolipoyl)lysine. Acetyl-CoA + Enzyme N6-(dihydrolipoyl)lysine <=> CoA + [Dihydrolipoyllysine-residue acetyltransferase] S-acetyldihydrolipoyllysine (R02569, EC 2.3.1.12). Catalysed by pyruvate dehydrogenase E2 component (dihydrolipoyllysine-residue acetyltransferase): UMN179_02184.
* Alternative to steps 1-3: Pyruvate => Acetyl-CoA. Pyruvate + CoA + NAD+ <=> Acetyl-CoA + CO2 + NADH + H+ (R00209, EC 1.2.1.104). Catalysed by pyruvate dehydrogenase E1 component: UMN179_02183; dihydrolipoyl dehydrogenase: UMN179_02185; pyruvate dehydrogenase E2 component (dihydrolipoyllysine-residue acetyltransferase): UMN179_02184.
4) Enzyme N6-(dihydrolipoyl)lysine <=> Enzyme N6-(lipoyl)lysine. Enzyme N6-(dihydrolipoyl)lysine + NAD+ <=> Enzyme N6-(lipoyl)lysine + NADH + H+ (R07618, EC 1.8.1.4). Catalysed by dihydrolipoyl dehydrogenase: UMN179_02185.

## Reaction sequence 2
1) Octanoyl-[acp] => [Lipoyl-carrier protein E2]-N6-octanoyl-L-lysine. Octanoyl-[acp] + Lipoyl-carrier protein E2 <=> [Lipoyl-carrier protein E2]-N6-octanoyl-L-lysine + Acyl-carrier protein (R12427, EC 2.3.1.181). Catalysed by lipoyl(octanoyl) transferase: UMN179_01349.
2) [Lipoyl-carrier protein E2]-N6-octanoyl-L-lysine => Enzyme N6-(dihydrolipoyl)lysine. [Lipoyl-carrier protein E2]-N6-octanoyl-L-lysine + [Fe-S] cluster scaffold protein carrying a [4Fe-4S]2+ cluster + 2 S-Adenosyl-L-methionine + 2 Reduced [2Fe-2S] ferredoxin + 8 H+ <=> Enzyme N6-(dihydrolipoyl)lysine + [Fe-S] cluster scaffold protein + 2 Hydrogen sulfide + 4 Fe2+ + 2 L-Methionine + 2 5'-Deoxyadenosine + 2 Oxidized [2Fe-2S] ferredoxin (R12423, EC 2.8.1.8). Catalysed by lipoyl synthase: UMN179_01348.
3) From the substrate of step 1: Octanoyl-[acp] => [Glycine cleavage system H]-N6-octanoyl-L-lysine. Octanoyl-[acp] + Glycine cleavage system H <=> [Glycine cleavage system H]-N6-octanoyl-L-lysine + Acyl-carrier protein (R12428, EC 2.3.1.181). Catalysed by lipoyl(octanoyl) transferase: UMN179_01349.
4) [Glycine cleavage system H]-N6-octanoyl-L-lysine => Dihydrolipoylprotein. [Glycine cleavage system H]-N6-octanoyl-L-lysine + [Fe-S] cluster scaffold protein carrying a [4Fe-4S]2+ cluster + 2 S-Adenosyl-L-methionine + 2 Reduced [2Fe-2S] ferredoxin + 8 H+ <=> Dihydrolipoylprotein + [Fe-S] cluster scaffold protein + 2 Hydrogen sulfide + 4 Fe2+ + 2 L-Methionine + 2 5'-Deoxyadenosine + 2 Oxidized [2Fe-2S] ferredoxin (R12424, EC 2.8.1.8). Catalysed by lipoyl synthase: UMN179_01348.

## Further reactions
* Dihydrolipoylprotein <=> Lipoylprotein. Dihydrolipoylprotein + NAD+ <=> Lipoylprotein + NADH + H+ (R03815, EC 1.8.1.4). Catalysed by dihydrolipoyl dehydrogenase: UMN179_02185.
* 2-Oxoglutarate + Thiamin diphosphate => 3-Carboxy-1-hydroxypropyl-ThPP. 2-Oxoglutarate + Thiamin diphosphate <=> 3-Carboxy-1-hydroxypropyl-ThPP + CO2 (R00621, EC 1.2.4.2). Catalysed by 2-oxoglutarate dehydrogenase E1 component: UMN179_00396.
* 3-Carboxy-1-hydroxypropyl-ThPP + Enzyme N6-(lipoyl)lysine <=> [Dihydrolipoyllysine-residue succinyltransferase] S-succinyldihydrolipoyllysine + Thiamin diphosphate (R03316, EC 1.2.4.2). Catalysed by 2-oxoglutarate dehydrogenase E1 component: UMN179_00396.
* [Dihydrolipoyllysine-residue succinyltransferase] S-glutaryldihydrolipoyllysine => Enzyme N6-(dihydrolipoyl)lysine + Glutaryl-CoA. Glutaryl-CoA + Enzyme N6-(dihydrolipoyl)lysine <=> CoA + [Dihydrolipoyllysine-residue succinyltransferase] S-glutaryldihydrolipoyllysine (R02571, EC 2.3.1.61). Catalysed by 2-oxoglutarate dehydrogenase E2 component (dihydrolipoamide succinyltransferase): UMN179_00395.
* [Dihydrolipoyllysine-residue succinyltransferase] S-succinyldihydrolipoyllysine => Succinyl-CoA + Enzyme N6-(dihydrolipoyl)lysine. Succinyl-CoA + Enzyme N6-(dihydrolipoyl)lysine <=> CoA + [Dihydrolipoyllysine-residue succinyltransferase] S-succinyldihydrolipoyllysine (R02570, EC 2.3.1.61). Catalysed by 2-oxoglutarate dehydrogenase E2 component (dihydrolipoamide succinyltransferase): UMN179_00395.

Name of this pathway: Lipoic acid metabolism - Gallibacterium anatis
KEGG pathway gan00785
Class: Metabolism > Metabolism of cofactors and vitamins

## Modules complete in this genome
* Pyruvate oxidation, pyruvate => acetyl-CoA (M00307)
* Lipoic acid biosynthesis, plants and bacteria, octanoyl-ACP => dihydrolipoyl-E2/H (M00881)
